Regulon: Lj6g3v1078430 targets
Species: Lotus japonicus
Database: PlantRegMap
Method: promoter scan with the factor's binding motif, no further support

Genes with the motif in their promoter (469):
Lj0g3v0000049, Lj0g3v0000059, Lj0g3v0003099, Lj0g3v0004699, Lj0g3v0004749, Lj0g3v0006119, Lj0g3v0006749, Lj0g3v0009239, Lj0g3v0009779, Lj0g3v0010969, Lj0g3v0010989, Lj0g3v0017889, Lj0g3v0021719, Lj0g3v0024149, Lj0g3v0034719, Lj0g3v0035229, Lj0g3v0035239, Lj0g3v0037999, Lj0g3v0038169, Lj0g3v0039939, Lj0g3v0041219, Lj0g3v0042019, Lj0g3v0042039, Lj0g3v0043689, Lj0g3v0045029,
Lj0g3v0045589, Lj0g3v0046729, Lj0g3v0046799, Lj0g3v0054499, Lj0g3v0058019, Lj0g3v0070879, Lj0g3v0072559, Lj0g3v0073129, Lj0g3v0073409, Lj0g3v0073499, Lj0g3v0073739, Lj0g3v0077539, Lj0g3v0078509, Lj0g3v0078519, Lj0g3v0079099, Lj0g3v0079109, Lj0g3v0080489, Lj0g3v0080499, Lj0g3v0083369, Lj0g3v0083439, Lj0g3v0083449, Lj0g3v0084419, Lj0g3v0085929, Lj0g3v0089249, Lj0g3v0089259,
Lj0g3v0090019, Lj0g3v0090349, Lj0g3v0094909, Lj0g3v0095309, Lj0g3v0095469, Lj0g3v0095479, Lj0g3v0100759, Lj0g3v0103379, Lj0g3v0103399, Lj0g3v0106719, Lj0g3v0111229, Lj0g3v0112409, Lj0g3v0113329, Lj0g3v0113419, Lj0g3v0113959, Lj0g3v0117729, Lj0g3v0119259, Lj0g3v0120649, Lj0g3v0122949, Lj0g3v0125779, Lj0g3v0126199, Lj0g3v0128869, Lj0g3v0130429, Lj0g3v0130659, Lj0g3v0132579,
Lj0g3v0132999, Lj0g3v0133599, Lj0g3v0140019, Lj0g3v0140839, Lj0g3v0141219, Lj0g3v0141559, Lj0g3v0141649, Lj0g3v0146179, Lj0g3v0148169, Lj0g3v0152309, Lj0g3v0152979, Lj0g3v0153379, Lj0g3v0154619, Lj0g3v0155439, Lj0g3v0157649, Lj0g3v0161689, Lj0g3v0162579, Lj0g3v0163369, Lj0g3v0167759, Lj0g3v0169289, Lj0g3v0173959, Lj0g3v0174199, Lj0g3v0175129, Lj0g3v0179999, Lj0g3v0184079,
Lj0g3v0184639, Lj0g3v0184699, Lj0g3v0185879, Lj0g3v0186369, Lj0g3v0187149, Lj0g3v0192429, Lj0g3v0192559, Lj0g3v0193739, Lj0g3v0194429, Lj0g3v0195459, Lj0g3v0196379, Lj0g3v0196669, Lj0g3v0198169, Lj0g3v0198179, Lj0g3v0198569, Lj0g3v0199229, Lj0g3v0200419, Lj0g3v0202379.2, Lj0g3v0207969, Lj0g3v0209769, Lj0g3v0213249, Lj0g3v0213409, Lj0g3v0214889, Lj0g3v0215119, Lj0g3v0215509,
Lj0g3v0218529, Lj0g3v0224719, Lj0g3v0225079, Lj0g3v0225089, Lj0g3v0225099, Lj0g3v0225119, Lj0g3v0226249, Lj0g3v0227229, Lj0g3v0228449, Lj0g3v0231419, Lj0g3v0231889, Lj0g3v0232509, Lj0g3v0235049, Lj0g3v0235079, Lj0g3v0236589, Lj0g3v0237399, Lj0g3v0238319, Lj0g3v0238339, Lj0g3v0239519, Lj0g3v0240569, Lj0g3v0242939, Lj0g3v0244959, Lj0g3v0252579, Lj0g3v0253019, Lj0g3v0254299,
Lj0g3v0257799, Lj0g3v0258019, Lj0g3v0259819, Lj0g3v0261929, Lj0g3v0261949, Lj0g3v0262539, Lj0g3v0264459, Lj0g3v0266099, Lj0g3v0268709, Lj0g3v0268789, Lj0g3v0268969, Lj0g3v0270059, Lj0g3v0270889, Lj0g3v0272779, Lj0g3v0274969, Lj0g3v0275349, Lj0g3v0276999, Lj0g3v0277589, Lj0g3v0280719, Lj0g3v0283879, Lj0g3v0283919, Lj0g3v0284359, Lj0g3v0284479, Lj0g3v0284569, Lj0g3v0285429,
Lj0g3v0287809, Lj1g3v0003100, Lj1g3v0112960, Lj1g3v0268890, Lj1g3v0318350, Lj1g3v0318490, Lj1g3v0411270, Lj1g3v0414780, Lj1g3v0415410, Lj1g3v0415630, Lj1g3v0765590, Lj1g3v0982010, Lj1g3v0984110, Lj1g3v1207820, Lj1g3v1382040, Lj1g3v1560190, Lj1g3v1562480, Lj1g3v1767760, Lj1g3v1810090, Lj1g3v2036330, Lj1g3v2095700, Lj1g3v2110470, Lj1g3v2155560, Lj1g3v2253650, Lj1g3v2296430,
Lj1g3v2313040, Lj1g3v2313050, Lj1g3v2315260, Lj1g3v2315270, Lj1g3v2512620, Lj1g3v2580820, Lj1g3v2671450, Lj1g3v2808050, Lj1g3v2808060, Lj1g3v2922670, Lj1g3v3021070, Lj1g3v3116350, Lj1g3v3182440, Lj1g3v3182470, Lj1g3v3328890, Lj1g3v3404520, Lj1g3v3405570, Lj1g3v3443710, Lj1g3v3466000, Lj1g3v3477160, Lj1g3v3608380, Lj1g3v3642110, Lj1g3v3642120, Lj1g3v3834050, Lj1g3v4047170,
Lj1g3v4081920, Lj1g3v4093540, Lj1g3v4154900, Lj1g3v4156070, Lj1g3v4317620, Lj1g3v4590850.2, Lj1g3v4730400, Lj1g3v4790800, Lj1g3v4790820, Lj1g3v4806320, Lj1g3v4830470, Lj1g3v4864240, Lj1g3v4865430, Lj1g3v4931440, Lj1g3v4931500, Lj1g3v4955520, Lj1g3v4998480, Lj1g3v5033400, Lj2g3v0039120, Lj2g3v0093600, Lj2g3v0146650, Lj2g3v0146760, Lj2g3v0550030, Lj2g3v0581810, Lj2g3v0621340,
Lj2g3v0634980, Lj2g3v0636020, Lj2g3v0704960, Lj2g3v0704970, Lj2g3v0714990, Lj2g3v0766460, Lj2g3v0808910, Lj2g3v0914360, Lj2g3v1014230, Lj2g3v1069090, Lj2g3v1069110, Lj2g3v1079580, Lj2g3v1106450, Lj2g3v1337480, Lj2g3v1349290, Lj2g3v1389550, Lj2g3v1437350, Lj2g3v1437360, Lj2g3v1438490, Lj2g3v1438500, Lj2g3v1467800, Lj2g3v1574130, Lj2g3v1647790, Lj2g3v1649160, Lj2g3v1659470,
Lj2g3v1670880, Lj2g3v1734650, Lj2g3v1903290, Lj2g3v1965100, Lj2g3v1965110, Lj2g3v2002110, Lj2g3v2002380, Lj2g3v2469440, Lj2g3v2647190, Lj2g3v2647230, Lj2g3v2925150, Lj2g3v2971710, Lj2g3v3007340, Lj2g3v3007440, Lj2g3v3022840, Lj2g3v3058550, Lj2g3v3188400, Lj2g3v3339550, Lj2g3v3413380, Lj3g3v0002070, Lj3g3v0140660, Lj3g3v0236220, Lj3g3v0236230, Lj3g3v0338990, Lj3g3v0424010,
Lj3g3v0424030, Lj3g3v0424160, Lj3g3v0428710, Lj3g3v0428960, Lj3g3v0478190, Lj3g3v0565020, Lj3g3v0598490, Lj3g3v0824900, Lj3g3v0826110, Lj3g3v0828280, Lj3g3v0937760, Lj3g3v0950550, Lj3g3v0966090, Lj3g3v0966310, Lj3g3v1036610, Lj3g3v1049030, Lj3g3v1132350, Lj3g3v1149130, Lj3g3v1340420, Lj3g3v1475610, Lj3g3v1487190, Lj3g3v1631790, Lj3g3v1760540, Lj3g3v1855690, Lj3g3v1953350,
Lj3g3v2027080, Lj3g3v2027090, Lj3g3v2043280, Lj3g3v2315510, Lj3g3v2316710, Lj3g3v2316720, Lj3g3v2316760, Lj3g3v2576220, Lj3g3v2576540, Lj3g3v2623510, Lj3g3v2779510, Lj3g3v2810110, Lj3g3v2888560, Lj3g3v2921110, Lj3g3v3006460, Lj3g3v3154020, Lj3g3v3363470, Lj3g3v3513470, Lj3g3v3639090, Lj3g3v3639410, Lj4g3v0098330, Lj4g3v0119930, Lj4g3v0136680, Lj4g3v0153790, Lj4g3v0338000,
Lj4g3v0423200, Lj4g3v0451210, Lj4g3v0484340, Lj4g3v0484780, Lj4g3v0484960, Lj4g3v0486320, Lj4g3v0506900, Lj4g3v0643910, Lj4g3v0643920, Lj4g3v0679860, Lj4g3v0685290, Lj4g3v0768700, Lj4g3v0855380, Lj4g3v0962290, Lj4g3v1034370, Lj4g3v1083920, Lj4g3v1091710, Lj4g3v1091720, Lj4g3v1107420, Lj4g3v1202080, Lj4g3v1223670, Lj4g3v1287320, Lj4g3v1327650, Lj4g3v1333370, Lj4g3v1334710,
Lj4g3v1388880, Lj4g3v1489350, Lj4g3v1720900, Lj4g3v1769440, Lj4g3v2137050, Lj4g3v2140020, Lj4g3v2176080, Lj4g3v2267460, Lj4g3v2267470, Lj4g3v2367350, Lj4g3v2408470, Lj4g3v2573570, Lj4g3v2576100, Lj4g3v2704750, Lj4g3v2821250, Lj4g3v2917540, Lj4g3v3002760, Lj4g3v3002770, Lj4g3v3060300, Lj4g3v3061530, Lj5g3v0035310, Lj5g3v0035390, Lj5g3v0081970, Lj5g3v0085090, Lj5g3v0105860,
Lj5g3v0165520, Lj5g3v0196860, Lj5g3v0279070, Lj5g3v0308460, Lj5g3v0510940, Lj5g3v0526580, Lj5g3v0529230, Lj5g3v0586610, Lj5g3v0616270, Lj5g3v0626870, Lj5g3v0627050, Lj5g3v0670020, Lj5g3v0817370, Lj5g3v0866910, Lj5g3v0868350, Lj5g3v0941890, Lj5g3v0963180, Lj5g3v0963200, Lj5g3v1004350, Lj5g3v1015320, Lj5g3v1145140, Lj5g3v1156330, Lj5g3v1176720, Lj5g3v1207900, Lj5g3v1262950,
Lj5g3v1341920, Lj5g3v1341940, Lj5g3v1500440, Lj5g3v1602260, Lj5g3v1666260, Lj5g3v1774570, Lj5g3v1950960, Lj5g3v2045030, Lj5g3v2045080, Lj5g3v2045230, Lj5g3v2217220, Lj5g3v2258390, Lj5g3v2259670, Lj6g3v0000030, Lj6g3v0027700, Lj6g3v0040360, Lj6g3v0291910, Lj6g3v0390140, Lj6g3v0523990, Lj6g3v0647640, Lj6g3v0647650, Lj6g3v0647670, Lj6g3v0753250, Lj6g3v0777420, Lj6g3v0777540,
Lj6g3v0778650, Lj6g3v0927320, Lj6g3v0936930, Lj6g3v0936940, Lj6g3v1088870, Lj6g3v1090160, Lj6g3v1201210, Lj6g3v1514880, Lj6g3v1618170, Lj6g3v1707380, Lj6g3v1752920, Lj6g3v1753280, Lj6g3v1879850, Lj6g3v1946450, Lj6g3v1953880, Lj6g3v1953890, Lj6g3v1953910, Lj6g3v2017490, Lj6g3v2272120
